One subsystem of 617123.56 (emmamglass/ProbioticsAndWomensHealth), a genome-scale metabolic model of Lachnoanaerobaculum umeaense: 14 reactions and 13 genes.
The model file names no subsystems; reactions are grouped by the subsystem or pathway that their identifiers have in BiGG, VMH, KEGG or MetaCyc, so a group may be only a fragment of its pathway.
Identifiers like lua:D4A81_03300 are KEGG genes, often of other species, which seem to stand in for this genome's matching genes.

reaction | equation | compartment | EC | gene rule | PMID
2-C-methyl-D-erythritol 2,4-cyclodiphosphate synthase | CMP + 2-C-methyl-D-erythritol2-4-cyclodiphosphate → 2-phospho-4--cytidine5-diphospho-2-C-methyl-D-erythritol | cytosol | 4.6.1.12 | lua:D4A81_03300 | -
Cdp-Me Kinase | 4--cytidine5-diphospho-2-C-methyl-D-erythritol + ATP ⇌ ADP + H+ + 2-phospho-4--cytidine5-diphospho-2-C-methyl-D-erythritol | cytosol | 2.7.1.148 | lua:D4A81_12330 | -
1-Deoxy-D-xylulose-5-phosphate isomeroreductase | 2-C-methyl-D-erythritol4-phosphate + NADP ⇌ NADPH + H+ + 1-deoxy-D-xylulose5-phosphate | cytosol | 1.1.1.267 | lua:D4A81_06025 | -
(E)-4-hydroxy-3-methylbut-2-en-1-yl-diphosphate:oxidized ferredoxin | 2 H+ + 2-C-methyl-D-erythritol2-4-cyclodiphosphate + 2 Reducedferredoxin ⇌ H2O + 1-Hydroxy-2-methyl-2-butenyl 4-diphosphate + 2 Oxidizedferredoxin | cytosol | 1.17.7.1 | lua:D4A81_06035 | -
(E)-4-hydroxy-3-methylbut-2-en-1-yl diphosphate reductase | 1-Hydroxy-2-methyl-2-butenyl 4-diphosphate + NADH + H+ → DMAPP + H2O + NAD | cytosol | 1.17.1.2 | sth:STH1670 or piv:NCTC13079_00754 or lua:D4A81_08120 | -
(2E,6E)-farnesyl diphosphate synthetase | Isopentenyldiphosphate + DMAPP → PPi + H+ + Geranyldiphosphate | cytosol | 2.5.1.1 | lua:D4A81_08210 | -
(2E,6E)-farnesyl diphosphate synthase | Geranyldiphosphate + Isopentenyldiphosphate → PPi + H+ + Farnesyldiphosphate | cytosol | 2.5.1.10 | lua:D4A81_08210 | -
Heppp Synthase | Farnesyldiphosphate + 4 Isopentenyldiphosphate → all-trans-Heptaprenyl diphosphate + 4 PPi + 4 H+ | cytosol | 2.5.1.30 | lpil:LIP_3428 or lua:D4A81_06805 | -
Trans,Trans-Farnesyl-Diphosphate:Isopentenyl-Diphosphate Farnesyltranstransferase | Isopentenyldiphosphate + Farnesyldiphosphate → Geranylgeranyl diphosphate + PPi + H+ | cytosol | 2.5.1.29 | lua:D4A81_08210 | -
Isopentenylpyrophosphate Isomerase | Isopentenyldiphosphate ⇌ DMAPP | cytosol | 5.3.3.2 | tmp:F9Y86_01215 | -
(E)-4-hydroxy-3-methylbut-2-en-1-yl diphosphate reductase | NADPH + H+ + 1-Hydroxy-2-methyl-2-butenyl 4-diphosphate → Isopentenyldiphosphate + H2O + NADP | cytosol | 1.17.1.2 | sth:STH1670 or piv:NCTC13079_00754 or lua:D4A81_08120 | -
Di-Trans,Poly-Cis-Decaprenyl-Diphosphate:Isopentenyl-Diphosphate | trans,trans,cis-Geranylgeranyl diphosphate + 7 Isopentenyldiphosphate → 7 PPi + 7 H+ + Bactoprenyl diphosphate | cytosol | 2.5.1.31 | lua:D4A81_06015 | -
Isopentenyl Phosphate Kinase | Isopentenyl phosphate + ATP + H+ ⇌ ADP + Isopentenyldiphosphate | cytosol | 2.7.4.-, 2.7.4.26 | - | -
Hydroxymethylglutaryl-Coa Reductase | Mevalonic acid + 2 NAD + CoA ⇌ HMG-CoA + 2 NADH + 2 H+ | cytosol | 1.1.1.88 | lgo:JCM16774_1627 | -

Genes: lua:D4A81_03300, sth:STH1670, piv:NCTC13079_00754, lua:D4A81_08120, lua:D4A81_06025, lpil:LIP_3428, lua:D4A81_06805, lua:D4A81_06015, lua:D4A81_12330, lua:D4A81_08210, lua:D4A81_06035, lgo:JCM16774_1627, tmp:F9Y86_01215

Subsystem: Terpenoid backbone biosynthesis